Organism: Halarcobacter anaerophilus DSM 24636, genome GCF_006459125.1 (Campylobacterota); 17 of 23 orthologous groups of one pathway present.

- AroG2, 3-deoxy-D-arabino-heptulosonate 7-phosphate (DAHP) synthase (COG3200; EC 2.5.1.54): AANAER_RS13265 (WP_129082027.1, 450 aa)
- AroB, 3-dehydroquinate synthetase (COG0337; EC 4.2.3.4): AANAER_RS06360 (WP_129082650.1, 346 aa)
- AroQ, 3-dehydroquinate dehydratase (COG0757; EC 4.2.1.10): AANAER_RS03315 (WP_044416030.1, 161 aa)
- AroE, Shikimate 5-dehydrogenase (COG0169; EC 1.1.1.25): AANAER_RS08350 (WP_129080848.1, 267 aa)
- AroK, Shikimate kinase (COG0703; EC 2.7.1.71): AANAER_RS02775 (WP_044416915.1, 159 aa)
- AroA, 5-enolpyruvylshikimate-3-phosphate synthase (COG0128; EC 2.5.1.19): AANAER_RS02185 (WP_129082728.1, 426 aa)
- AroC, Chorismate synthase (COG0082; EC 4.2.3.5): AANAER_RS11150 (WP_129082237.1, 357 aa)
- PheA, Chorismate mutase (COG1605; EC 5.4.99.5): AANAER_RS01815 (WP_129081517.1, 356 aa)
- PheA2, Prephenate dehydratase (COG0077; EC 4.2.1.51): AANAER_RS01815 (WP_129081517.1, 356 aa), AANAER_RS06320 (WP_164969362.1, 343 aa)
- TyrA, Prephenate dehydrogenase (COG0287; EC 1.3.1.12): AANAER_RS07750 (WP_129081705.1, 276 aa)
- TrpE, Anthranilate/para-aminobenzoate synthases component I (COG0147): AANAER_RS04380 (WP_129082519.1, 470 aa), AANAER_RS12995 (WP_129081990.1, 315 aa)
- PabA, Anthranilate/para-aminobenzoate synthase component II (glutamine amidotransferase) (COG0512): AANAER_RS12590 (WP_129081938.1, 189 aa)
- TrpD, Anthranilate phosphoribosyltransferase glycosyltransferase domain (COG0547; EC 2.4.2.18): AANAER_RS02615 (WP_129082903.1, 305 aa), AANAER_RS07155 (WP_129081609.1, 327 aa)
- TrpF, Phosphoribosylanthranilate isomerase (COG0135; EC 5.3.1.24): AANAER_RS09670 (WP_129081049.1, 196 aa)
- TrpC, Indole-3-glycerol phosphate synthase (COG0134; EC 4.1.1.48): AANAER_RS09615 (WP_129081039.1, 263 aa)
- TrpA, Tryptophan synthase alpha chain (COG0159; EC 4.2.1.20): AANAER_RS11790 (WP_129082070.1, 246 aa)
- TrpB, Tryptophan synthase beta chain (COG0133; EC 4.2.1.20): AANAER_RS04435 (WP_129082801.1, 404 aa), AANAER_RS07075 (WP_129081600.1, 405 aa)
Not found in this genome: AroGA (COG2876), AroG1 (COG0722), AroD (COG0710), AroK2 (COG1685), AroH (COG4401), TrpB2 (COG1350)

Pathway or system: Aromatic amino acid biosynthesis.
